A KEGG organism pathway
Organism: Balaenoptera musculus (blue whale) (Eukaryotes > Animals > Mammals > Artiodactyla)
Genes are placed on KEGG's reference pathway by orthology. The organism may not use every step.

Interactions and regulation (reference wiring, genes placed by orthology)
  Key: -> activation, -| inhibition, => induced expression, =| repressed expression, --- binding, -+- dissociation, ..> indirect effect, -/- lost interaction, ... state change.
  IL6 -> IL6R
  IL6R -> STAT3 (indirect effect)
  STAT3 => HIF1A
  IFNG -> IFNGR1/IFNGR2
  IFNGR1/IFNGR2 -> RELA/NFKB1 (indirect effect)
  RELA/NFKB1 => HIF1A
  INS/EGF/IGF1 -> INSR group (INSR, EGFR, IGF1R, ERBB2)
  INSR group -> MAP2K1/MAP2K2; PIK3CD group (PIK3CD, PIK3CA, PIK3CB, PIK3R1, PIK3R2, 118901944 [PIK3R1_2_3]) (indirect effect)
  MAP2K1/MAP2K2 -> MAPK3/MAPK1
  MAPK3/MAPK1 -> MKNK2/MKNK1
  MAPK3/MAPK1 -| EIF4EBP1
  MKNK2/MKNK1 -> EIF4E1B group (EIF4E1B, EIF4E, EIF4E2, 118884835 [EIF4E], 118889712 [EIF4E], 118904013 [EIF4E])
  EIF4EBP1 -| EIF4E1B group
  PIK3CD group -> AKT2/AKT1/AKT3
  AKT2/AKT1/AKT3 -> MTOR (indirect effect)
  MTOR -> RPS6KB1/RPS6KB2
  MTOR -| EIF4EBP1
  RPS6KB1/RPS6KB2 -> RPS6 group (RPS6, 118896837 [RP-S6e], 118898298 [RP-S6e], 118899799 [RP-S6e], 118905637 [RP-S6e])
  Lipopolysaccharide -> TLR4
  TLR4 -> RELA/NFKB1 (indirect effect)
  the complex of VHL/118890565 [VHL] + RBX1/118888805 [RBX1] + ELOB/118880701 [ELOB]/118881610 [ELOB] + ELOC/118890613 [ELOC] -| HIF1A (ubiquitination)
  Nitric oxide -| EGLN1/EGLN2/EGLN3
  EGLN1/EGLN2/EGLN3 -> HIF1A
  Oxygen -> EGLN1/EGLN2/EGLN3
  Fe2+ -> EGLN1/EGLN2/EGLN3
  the complex of ARNT + CREBBP/EP300 + HIF1A => TIMP1; LTBR; EPO; 118893859 [TF]/118894500 [TF]; TFRC; VEGFA; FLT1; EGF; SERPINE1; ANGPT1/ANGPT2/ANGPT4; TEK; EDN1; NOS2; NOS3; HMOX1; NPPA; SLC2A1; PDK1; HK1 group (HK1, HKDC1, HK3, HK2); PFKP/PFKL/PFKM; GAPDH/118903497 [GAPDH]; ALDOA/ALDOC/ALDOB; PGK1/PGK2; PFKFB3; LDHA group (LDHA, LDHB, LDHAL6B, 118885146 [LDH], 118888033 [LDH], 118900167 [LDH]); BCL2; CDKN1A/CDKN1B; ENO3/ENO1/ENO2
  Ascorbate -> EGLN1/EGLN2/EGLN3
  2-Oxoglutarate -> EGLN1/EGLN2/EGLN3
  CYBB -> Superoxide
  Superoxide -> PLCG1/PLCG2
  PLCG1/PLCG2 -> Diacylglycerol; D-myo-Inositol 1,4,5-trisphosphate
  Diacylglycerol -> PRKCA/PRKCB/PRKCG
  PRKCA/PRKCB/PRKCG -> MTOR
  PRKCA/PRKCB/PRKCG -| EGLN1/EGLN2/EGLN3
  Calcium cation -> CAMK2G group (CAMK2G, CAMK2A, CAMK2D, CAMK2B)
  CAMK2G group -> CREBBP/EP300
  PDK1 -| PDHA1/PDHA2/PDHB (phosphorylation)

Genes
  118885146: LOW QUALITY PROTEIN: L-lactate dehydrogenase A chain-like [K00016; EC 1.1.1.27]
  118888033: L-lactate dehydrogenase B chain-like [K00016; EC 1.1.1.27]
  LDHA (118899114): L-lactate dehydrogenase A chain [K00016; EC 1.1.1.27]
  118900167: L-lactate dehydrogenase C chain isoform X1 [K00016; EC 1.1.1.27]
  LDHB (118902218): L-lactate dehydrogenase B chain [K00016; EC 1.1.1.27]
  LDHAL6B (118905396): L-lactate dehydrogenase A-like 6B isoform X1 [K00016; EC 1.1.1.27]
  GAPDH (118901734): glyceraldehyde-3-phosphate dehydrogenase [K00134; EC 1.2.1.12]
  118903497: LOW QUALITY PROTEIN: glyceraldehyde-3-phosphate dehydrogenase-like [K00134; EC 1.2.1.12]
  PDHA1 (118888539): pyruvate dehydrogenase E1 component subunit alpha, somatic form, mitochondrial [K00161; EC 1.2.4.1]
  PDHA2 (118896075): LOW QUALITY PROTEIN: pyruvate dehydrogenase E1 component subunit alpha, testis-specific form, mitochondrial [K00161; EC 1.2.4.1]
  PDHB (118904478): pyruvate dehydrogenase E1 component subunit beta, mitochondrial [K00162; EC 1.2.4.1]
  HMOX1 (118901988): heme oxygenase 1 isoform X1 [K00510; EC 1.14.14.18]
  HK1 (118882499): hexokinase-1 isoform X1 [K00844; EC 2.7.1.1]
  HKDC1 (118883066): hexokinase HKDC1 isoform X1 [K00844; EC 2.7.1.1]
  HK3 (118893622): hexokinase [K00844; EC 2.7.1.1]
  HK2 (118906046): hexokinase-2 isoform X1 [K00844; EC 2.7.1.1]
  PFKP (118889002): ATP-dependent 6-phosphofructokinase, platelet type [K00850; EC 2.7.1.11]
  PFKL (118894644): ATP-dependent 6-phosphofructokinase, liver type isoform X1 [K00850; EC 2.7.1.11]
  PFKM (118901792): ATP-dependent 6-phosphofructokinase, muscle type [K00850; EC 2.7.1.11]
  PIK3CD (118892181): phosphatidylinositol 4,5-bisphosphate 3-kinase catalytic subunit delta isoform isoform X1 [K00922; EC 2.7.1.153]
  PIK3CA (118894592): LOW QUALITY PROTEIN: phosphatidylinositol 4,5-bisphosphate 3-kinase catalytic subunit alpha isoform [K00922; EC 2.7.1.153]
  PIK3CB (118894671): phosphatidylinositol 4,5-bisphosphate 3-kinase catalytic subunit beta isoform isoform X1 [K00922; EC 2.7.1.153]
  PGK1 (118888589): phosphoglycerate kinase 1 [K00927; EC 2.7.2.3]
  PGK2 (118904044): phosphoglycerate kinase 2 [K00927; EC 2.7.2.3]
  PFKFB3 (118889609): 6-phosphofructo-2-kinase/fructose-2, 6-bisphosphatase 3 isoform X1 [K01103; EC 2.7.1.105, 3.1.3.46]
  PLCG1 (118881019): 1-phosphatidylinositol 4,5-bisphosphate phosphodiesterase gamma-1 isoform X1 [K01116; EC 3.1.4.11]
  ALDOA (118881261): fructose-bisphosphate aldolase A [K01623; EC 4.1.2.13]
  ALDOC (118887148): fructose-bisphosphate aldolase C [K01623; EC 4.1.2.13]
  ALDOB (118896621): fructose-bisphosphate aldolase B isoform X1 [K01623; EC 4.1.2.13]
  ENO3 (118886714): beta-enolase [K01689; EC 4.2.1.11]
  ENO1 (118895771): alpha-enolase isoform X1 [K01689; EC 4.2.1.11]
  ENO2 (118902711): gamma-enolase [K01689; EC 4.2.1.11]
  BCL2 (118880049): apoptosis regulator Bcl-2 isoform X1 [K02161]
  NFKB1 (118895446): LOW QUALITY PROTEIN: nuclear factor NF-kappa-B p105 subunit [K02580]
  PIK3R1 (118891709): phosphatidylinositol 3-kinase regulatory subunit alpha isoform X1 [K02649]
  PIK3R2 (118892996): phosphatidylinositol 3-kinase regulatory subunit beta isoform X1 [K02649]
  118901944: phosphatidylinositol 3-kinase regulatory subunit gamma [K02649]
  PRKCA (118886504): protein kinase C alpha type isoform X1 [K02677; EC 2.7.11.13]
  118896837: 40S ribosomal protein S6-like [K02991]
  RPS6 (118897490): 40S ribosomal protein S6 [K02991]
  118898298: 40S ribosomal protein S6-like [K02991]
  118899799: 40S ribosomal protein S6-like [K02991]
  118905637: 40S ribosomal protein S6-like [K02991]
  LTBR (118902567): lymphotoxin beta receptor TNFR superfamily member 3 [K03159]
  118884835: eukaryotic translation initiation factor 4E type 2-like [K03259]
  118889712: eukaryotic translation initiation factor 4E [K03259]
  EIF4E1B (118892557): eukaryotic translation initiation factor 4E type 1B [K03259]
  EIF4E (118895494): eukaryotic translation initiation factor 4E isoform X1 [K03259]
  EIF4E2 (118898050): eukaryotic translation initiation factor 4E type 2 isoform X1 [K03259]
  118904013: eukaryotic translation initiation factor 4E-like [K03259]
  118888805: E3 ubiquitin-protein ligase RBX1-like [K03868; EC 2.3.2.32]
  RBX1 (118902305): E3 ubiquitin-protein ligase RBX1 [K03868; EC 2.3.2.32]
  CUL2 (118890624): cullin-2 [K03870]
  118890565: LOW QUALITY PROTEIN: von Hippel-Lindau disease tumor suppressor-like [K03871]
  VHL (118904300): von Hippel-Lindau disease tumor suppressor [K03871]
  ELOC (118883386): elongin-C isoform X1 [K03872]
  118890613: elongin-C-like [K03872]
  118880701: elongin-B-like [K03873]
  ELOB (118881244): elongin-B [K03873]
  118881610: elongin-B-like [K03873]
  SERPINE1 (118880700): plasminogen activator inhibitor 1 [K03982]
  EGF (118895543): epidermal growth factor [K04357]
  EGFR (118900495): epidermal growth factor receptor isoform X1 [K04361; EC 2.7.10.1]
  MAP2K1 (118891063): dual specificity mitogen-activated protein kinase kinase 1 [K04368; EC 2.7.12.2]
  MAP2K2 (118892655): dual specificity mitogen-activated protein kinase kinase 2 isoform X1 [K04369; EC 2.7.12.2]
  MAPK3 (118880663): mitogen-activated protein kinase 3 isoform X1 [K04371; EC 2.7.11.24]
  MAPK1 (118906690): mitogen-activated protein kinase 1 [K04371; EC 2.7.11.24]
  MKNK2 (118891850): LOW QUALITY PROTEIN: MAP kinase-interacting serine/threonine-protein kinase 2 [K04372; EC 2.7.11.1]
  MKNK1 (118896615): MAP kinase-interacting serine/threonine-protein kinase 1 isoform X1 [K04372; EC 2.7.11.1]
  AKT2 (118884787): RAC-beta serine/threonine-protein kinase isoform X1 [K04456; EC 2.7.11.1]
  AKT1 (118890216): RAC-alpha serine/threonine-protein kinase isoform X1 [K04456; EC 2.7.11.1]
  AKT3 (118900614): RAC-gamma serine/threonine-protein kinase isoform X1 [K04456; EC 2.7.11.1]
  CREBBP (118880655): LOW QUALITY PROTEIN: CREB-binding protein [K04498; EC 2.3.1.48]
  EP300 (118901698): histone acetyltransferase p300 isoform X1 [K04498; EC 2.3.1.48]
  CAMK2G (118882319): calcium/calmodulin-dependent protein kinase type II subunit gamma isoform X1 [K04515; EC 2.7.11.17]
  CAMK2A (118892452): calcium/calmodulin-dependent protein kinase type II subunit alpha isoform X1 [K04515; EC 2.7.11.17]
  CAMK2D (118895538): calcium/calmodulin-dependent protein kinase type II subunit delta isoform X1 [K04515; EC 2.7.11.17]
  CAMK2B (118900706): calcium/calmodulin-dependent protein kinase type II subunit beta isoform X1 [K04515; EC 2.7.11.17]
  INS (118899337): insulin [K04526]
  INSR (118892062): insulin receptor isoform X1 [K04527; EC 2.7.10.1]
  IFNG (118902104): interferon gamma [K04687]
  RPS6KB1 (118886231): ribosomal protein S6 kinase beta-1 isoform X1 [K04688; EC 2.7.11.1]
  RPS6KB2 (118898758): ribosomal protein S6 kinase beta-2 isoform X1 [K04688; EC 2.7.11.1]
  STAT3 (118887532): signal transducer and activator of transcription 3 isoform X1 [K04692]
  RELA (118899660): transcription factor p65 isoform X1 [K04735]
  IL6R (118883938): interleukin 6 receptor [K05055]
  ERBB2 (118886253): receptor tyrosine-protein kinase erbB-2 isoform X1 [K05083; EC 2.7.10.1]
  IGF1R (118890679): insulin-like growth factor 1 receptor isoform X1 [K05087; EC 2.7.10.1]
  FLT1 (118884155): vascular endothelial growth factor receptor 1 isoform X1 [K05096; EC 2.7.10.1]
  TEK (118897062): angiopoietin-1 receptor isoform X1 [K05121; EC 2.7.10.1]
  IFNGR1 (118905127): interferon gamma receptor 1 [K05132]
  IFNGR2 (118894350): interferon gamma receptor 2 [K05133]
  IL6 (118900814): interleukin-6 [K05405]
  EPO (118881441): erythropoietin [K05437]
  VEGFA (118903198): vascular endothelial growth factor A [K05448]
  IGF1 (118901824): insulin-like growth factor I isoform X1 [K05459]
  ANGPT1 (118883829): angiopoietin 1 [K05465]
  ANGPT2 (118887733): angiopoietin 2 [K05466]
  ANGPT4 (118880563): angiopoietin 4 [K05467]
  PLCG2 (118885802): LOW QUALITY PROTEIN: 1-phosphatidylinositol 4,5-bisphosphate phosphodiesterase gamma-2 [K05859; EC 3.1.4.11]
  TFRC (118894408): transferrin receptor protein 1 isoform X1 [K06503]
  CDKN1B (118902318): cyclin-dependent kinase inhibitor 1B [K06624]
  CDKN1A (118903446): cyclin-dependent kinase inhibitor 1 [K06625]
  MTOR (118889583): LOW QUALITY PROTEIN: serine/threonine-protein kinase mTOR [K07203; EC 2.7.11.1]
  EIF4EBP1 (118887997): eukaryotic translation initiation factor 4E-binding protein 1 [K07205]
  SLC2A1 (118902459): solute carrier family 2, facilitated glucose transporter member 1 [K07299]
  HIF1A (118890944): hypoxia-inducible factor 1 alpha [K08268]
  EPAS1 (118905932): hypoxia-inducible factor 2 alpha [K09095]
  ARNT (118899159): aryl hydrocarbon receptor nuclear translocator [K09097]
  EGLN1 (118883033): egl nine homolog 1 isoform X1 [K09592; EC 1.14.11.29]
  EGLN2 (118885016): prolyl hydroxylase EGLN2 [K09592; EC 1.14.11.29]
  EGLN3 (118890633): prolyl hydroxylase EGLN3 [K09592; EC 1.14.11.29]
  TLR4 (118897312): toll-like receptor 4 isoform X1 [K10160]
  PDK1 (118898279): pyruvate dehydrogenase (acetyl-transferring) kinase isozyme 1, mitochondrial isoform X1 [K12077; EC 2.7.11.2]
  NPPA (118902888): natriuretic peptide A [K12334]
  NOS2 (118886947): nitric oxide synthase, inducible isoform X1 [K13241; EC 1.14.13.39]
  NOS3 (118901142): nitric oxide synthase, endothelial isoform X1 [K13242; EC 1.14.13.39]
  118893859: serotransferrin-like [K14736]
  118894500: inhibitor of carbonic anhydrase-like [K14736]
  EDN1 (118904554): endothelin-1 [K16366]
  TIMP1 (118888549): metalloproteinase inhibitor 1 [K16451]
  PRKCB (118881786): protein kinase C beta type isoform X1 [K19662; EC 2.7.11.13]
  PRKCG (118884764): protein kinase C gamma type [K19663; EC 2.7.11.13]
  CYBB (118888604): NADPH oxidase 2 [K21421; EC 1.-.-.-]

The pathway described above: HIF-1 signaling pathway - Balaenoptera musculus (blue whale)
KEGG pathway bmus04066
Class: Environmental Information Processing > Signal transduction
